Malonyl-CoA biosynthesis in Polynucleobacter kasalickyi

Class: Lipid metabolism. Proteins placed by automatic annotation (unreviewed entries).

Sub-pathway: malonyl-CoA from acetyl-CoA
Step 1 of 1: biotin carboxylase (EC 6.3.4.14). Genes: SAMN06296008_10845 (A0A1W2A9W8)
  N(6)-biotinyl-L-lysyl-[protein] + hydrogencarbonate + ATP = N(6)-carboxybiotinyl-L-lysyl-[protein] + ADP + phosphate + H(+) [RHEA:13501]
Step 1 of 1: acetyl-CoA carboxytransferase (EC 2.1.3.15). Genes: accA (SAMN06296008_101398, A0A1W1Y5R0), accD (SAMN06296008_10551, A0A1W1ZE79)
  N(6)-carboxybiotinyl-L-lysyl-[protein] + acetyl-CoA = N(6)-biotinyl-L-lysyl-[protein] + malonyl-CoA [RHEA:54728]

Not placed at a step:
Member: propionyl-CoA carboxylase (EC 6.4.1.3). Genes: SAMN06296008_11368 (A0A1W2BIG4)
  propanoyl-CoA + hydrogencarbonate + ATP = (S)-methylmalonyl-CoA + ADP + phosphate + H(+) [RHEA:23720]
